L-methionine biosynthesis via de novo pathway in Methylophaga thiooxydans DMS010

Class: Amino-acid biosynthesis. Proteins placed by automatic annotation (unreviewed entries).

Sub-pathway: L-homoserine from L-aspartate
Step 1 of 3: aspartate kinase (EC 2.7.2.4). Genes: MDMS009_322 (C0N1T9)
  L-aspartate + ATP = 4-phospho-L-aspartate + ADP [RHEA:23776]
Step 2 of 3: aspartate-semialdehyde dehydrogenase (EC 1.2.1.11). Genes: asd (MDMS009_2390, C0N876)
  L-aspartate 4-semialdehyde + phosphate + NADP(+) = 4-phospho-L-aspartate + NADPH + H(+) [RHEA:24284]
Step 3 of 3: homoserine dehydrogenase (EC 1.1.1.3). Genes: MDMS009_2104 (C0N6N4)
  L-homoserine + NAD(+) = L-aspartate 4-semialdehyde + NADH + H(+) [RHEA:15757]

Sub-pathway: O-succinyl-L-homoserine from L-homoserine
Step 1 of 1: homoserine O-succinyltransferase (EC 2.3.1.46). Genes: metX (MDMS009_13, C0N1H1)
  L-homoserine + succinyl-CoA = O-succinyl-L-homoserine + CoA [RHEA:22008]

Sub-pathway: L-homocysteine from O-succinyl-L-homoserine
Step 1 of 1. Genes: metZ (MDMS009_2373, C0N826)
  O-succinyl-L-homoserine + hydrogen sulfide = L-homocysteine + succinate [RHEA:27826]

Sub-pathway: L-methionine from L-homocysteine (MetE route)
Step 1 of 1: 5-methyltetrahydropteroyltriglutamate--homocysteine S-methyltransferase (EC 2.1.1.14). Genes: metE (MDMS009_1599, C0N594)
  5-methyltetrahydropteroyltri-L-glutamate + L-homocysteine = tetrahydropteroyltri-L-glutamate + L-methionine [RHEA:21196]

Sub-pathway: L-methionine from L-homocysteine (MetH route)
Step 1 of 1: methionine synthase (EC 2.1.1.13). Genes: metH (MDMS009_2147, C0N6S9)
  (6S)-5-methyl-5,6,7,8-tetrahydrofolate + L-homocysteine = (6S)-5,6,7,8-tetrahydrofolate + L-methionine [RHEA:11172]
